Organism: Physcomitrium patens
Source: MapMan bin assignment (PLAZA 5.0)

Component Pex2 (1):
LOC112279517

Component Pex10 (1):
- LOC112290871 (peroxisome biogenesis factor 10)

MapMan bin: Protein translocation > peroxisome > importomer translocation system > receptor polyubiquitination system
Identifier: 23.4.1.4
Parent bin: Protein translocation > peroxisome > importomer translocation system
Child terms with annotated genes: Protein translocation > peroxisome > importomer translocation system > receptor polyubiquitination system > component Pex2 (1); Protein translocation > peroxisome > importomer translocation system > receptor polyubiquitination system > component Pex10 (1)
